Protein neddylation in Venustampulla echinocandica

Class: Protein modification. Proteins placed by automatic annotation (unreviewed entries).

Other members. Genes: BP5553_10701 (A0A370T8N2), BP5553_07863 (A0A370THQ8)
